Molybdopterin biosynthesis in Xiphorhynchus elegans

Class: Cofactor biosynthesis. Proteins placed by automatic annotation (unreviewed entries).

Member: molybdopterin molybdotransferase (EC 2.10.1.1); molybdopterin adenylyltransferase (EC 2.7.7.75). Genes: Gphn (XIPELE_R07193, A0A7L3NVW5)
  adenylyl-molybdopterin + molybdate = Mo-molybdopterin + AMP + H(+) [RHEA:35047]
  molybdopterin + ATP + H(+) = adenylyl-molybdopterin + diphosphate [RHEA:31331]
Other members. Genes: Mocs2_1 (XIPELE_R14809, A0A7L3P2Q6), Mocs1_0 (XIPELE_R03594, A0A7L3P3W9)
